Gut microbiome atlas model msp_0688: Cysteine and methionine metabolism
Organism: unclassified Lachnospiraceae (metagenomic species pangenome msp_0688)
32 reactions.
The model file names no subsystems; reactions are grouped by the subsystem or pathway that their identifiers have in BiGG, VMH, KEGG or MetaCyc, so a group may be only a fragment of its pathway.

1. serine O-acetyltransferase, EC 2.3.1.30
   Acetyl-CoA + L-Serine => CoA + O-Acetyl-L-serine  (cytosol)

2. O3-Acetyl-L-serine acetate-lyase (adding hydrogen sulfide), EC 2.5.1.47, 2.5.1.65, 4.2.99.8
   H2S + O-Acetyl-L-serine => Acetate + H+ + L-Cysteine  (cytosol)

3. O-Acetyl-L-homoserine succinate-lyase (adding cysteine), EC 2.5.1.49, 4.2.99.9
   L-Cysteine + O-Acetyl-L-homoserine <=> Acetate + Cystathionine  (cytosol)

4. L-Cysteine L-homocysteine-lyase (deaminating), EC 4.1.99.1, 4.4.1.1, 4.4.1.8
   H2O + L-Cysteine => NH3 + Pyruvate + H2S  (cytosol)

5. L-Cystine Lysteine-lyase (deaminating), EC 4.4.1.1, 4.4.1.8
   H2O + L-Cystine <=> NH3 + Pyruvate + Thiocysteine  (cytosol)

6. O-Acetyl-L-homoserine acetate-lyase (adding methanethiol), EC 2.5.1.49, 4.2.99.8, 4.2.99.10
   H2S + O-Acetyl-L-homoserine => Acetate + H+ + Homocysteine  (cytosol)

7. 5-Methyltetrahydrofolate:L-homocysteine S-methyltransferase, EC 2.1.1.13, 2.1.1.14
   5-Methyltetrahydrofolate + Homocysteine => L-Methionine + Tetrahydrofolate  (cytosol)

8. ATP:L-methione S-adenosyltransferase, EC 2.5.1.6
   H2O + ATP + L-Methionine <=> Phosphate + PPi + S-Adenosyl-L-methionine  (cytosol)

9. S-Adenosyl-L-methionine carboxy-lyase, EC 4.1.1.50
   S-Adenosyl-L-methionine + H+ => CO2 + S-Adenosylmethioninamine  (cytosol)

10. S-Adenosylmethioninamine:putrescine 3-aminopropyltransferase, EC 2.5.1.16
   Putrescine + S-Adenosylmethioninamine => H+ + 5-Methylthioadenosine + Spermidine  (cytosol)

11. Methylthioadenosine methylthioribohydrolase, EC 3.2.2.16, 3.2.2.9
   H2O + 5-Methylthioadenosine <=> Adenine + 5-Methylthio-D-ribose  (cytosol)

12. S-Adenosyl-L-homocysteine homocysteinylribohydrolase, EC 3.2.2.9
   H2O + S-Adenosyl-homocysteine <=> Adenine + S-Ribosylhomocysteine  (cytosol)

13. 5'-Methylthioadenosine:orthophosphate, EC 2.4.2.28
   Phosphate + H+ + 5-Methylthioadenosine <=> Adenine + methylthioribose-1-phosphate  (cytosol)

14. 5-Methylthio-5-deoxy-D-ribose-1-phosphate ketol-isomerase, EC 5.3.1.23
   methylthioribose-1-phosphate <=> methylthioribulose-1-phosphate  (cytosol)

15. S-Methyl-5-thio-D-ribulose-1-phosphate hydro-lyase, EC 4.2.1.109
   methylthioribulose-1-phosphate => H2O + 2,3-diketo5-methylthio-1-phosphopentane  (cytosol)

16. 2,3-diketo-5-methylthiopentyl-1-phosphate enolase, EC 3.1.3.77
   2,3-diketo5-methylthio-1-phosphopentane <=> H+ + 2-Hydroxy-3-keto-5-methylthiopentenyl-1-phosphate  (cytosol)

17. 2-hydroxy-3-keto-5-methylthiopentenyl-1-phosphate phophatase, EC 3.1.3.77
   H2O + 2-Hydroxy-3-keto-5-methylthiopentenyl-1-phosphate => Phosphate + H+ + 1,2-dihydroxy-3-keto-5-methylthiopentene  (cytosol)

18. 1,2-dihydroxy-5-(methylthio)pent-1-en-3-one:oxygen oxidoreductase, EC 1.13.11.54
   O2 + 1,2-dihydroxy-3-keto-5-methylthiopentene => Formate + H+ + 4-methylthio 2-oxobutyrate  (cytosol)

19. 2-keto-4-methylthiobutyrate transamination, EC 2.6.1.5, 2.6.1.57
   L-Glutamate + 4-methylthio 2-oxobutyrate <=> 2-Oxoglutarate + L-Methionine  (cytosol)

20. L-Cysteine:2-oxoglutarate aminotransferase, EC 2.6.1.3, 2.6.1.1
   2-Oxoglutarate + L-Cysteine <=> L-Glutamate + Mercaptopyruvate  (cytosol)

21. L-Cysteate:2-oxoglutarate aminotransferase, EC 2.6.1.1
   2-Oxoglutarate + L-Cysteate <=> L-Glutamate + 3-Sulfopyruvate  (cytosol)

22. 3-Sulfino-L-alanine:2-oxoglutarate aminotransferase, EC 2.6.1.1
   L-Glutamate + 3-Sulfinopyruvate => 2-Oxoglutarate + 3-Sulfinoalanine  (cytosol)

23. (R)-2-Hydroxyacid:NAD+ oxidoreductase, EC 1.1.1.272
   NADH + H+ + 3-Sulfopyruvate => NAD + (S)-3-Sulfolactate  (cytosol)

24. L-Methionine methanethiol-lyase (deaminating), EC 4.4.1.11
   H2O + L-Methionine <=> NH3 + 2-Oxobutyrate + MTTL  (cytosol)

25. S-Adenosylmethioninamine:putrescine 3-aminopropyltransferase, EC 2.5.1.16, 2.5.1.22
   Spermidine + S-Adenosylmethioninamine => H+ + 5-Methylthioadenosine + Spermine  (cytosol)

26. S-Adenosyl-L-methionine:DNA (cytosine-5-)-methyltransferase, EC 2.1.1.37
   S-Adenosyl-L-methionine + DNA cytosine => S-Adenosyl-homocysteine + H+ + DNA 5-methylcytosine  (cytosol)

27. O-Succinyl-L-homoserine succinate-lyase (adding cysteine), EC 2.5.1.48, 4.2.99.9, 2.5.1.-
   H2S + O-Succinyl-L-homoserine => Succinate + H+ + Homocysteine  (cytosol)

28. L-Serine hydro-lyase (deaminating), EC 4.3.1.17
   L-Serine <=> H2O + Dehydroalanine  (cytosol)

29. Acetyl-CoA:L-homoserine O-acetyltransferase, EC 2.3.1.31
   Acetyl-CoA + L-Homoserine => CoA + O-Acetyl-L-homoserine  (cytosol)

30. O-Acetyl-L-homoserine acetate-lyase (adding methanethiol), EC 2.5.1.49
   H2S2O3 + O-Acetyl-L-homoserine + trdrd => Acetate + Sulfite + Homocysteine + trdox  (cytosol)

31. Succinyl-CoA:L-homoserine O-succinyltransferase, EC 2.3.1.46
   Succinyl-CoA + L-Homoserine => CoA + O-Succinyl-L-homoserine  (cytosol)

32. O-Succinyl-L-homoserine succinate-lyase (adding cysteine), EC 2.5.1.48, 4.2.99.9
   H2O + O-Succinyl-L-homoserine => NH3 + Succinate + H+ + 2-Oxobutyrate  (cytosol)